Organism: Mycobacterium parmense. Proteins placed by automatic annotation (unreviewed entries).

Sub-pathway: IMP from 5-formamido-1-(5-phospho-D-ribosyl)imidazole-4-carboxamide
Step 1 of 1: IMP cyclohydrolase (EC 3.5.4.10); phosphoribosylaminoimidazolecarboxamide formyltransferase (EC 2.1.2.3). Genes: purH (MPRM_54240, A0A7I7Z4P2)
  IMP + H2O = 5-formamido-1-(5-phospho-D-ribosyl)imidazole-4-carboxamide [RHEA:18445]
  (6R)-10-formyltetrahydrofolate + 5-amino-1-(5-phospho-beta-D-ribosyl)imidazole-4-carboxamide = 5-formamido-1-(5-phospho-D-ribosyl)imidazole-4-carboxamide + (6S)-5,6,7,8-tetrahydrofolate [RHEA:22192]

Sub-pathway: N(1)-(5-phospho-D-ribosyl)glycinamide from 5-phospho-alpha-D-ribose 1-diphosphate
Step 1 of 2: amidophosphoribosyltransferase (EC 2.4.2.14). Genes: purF (MPRM_46070, A0A7I7YZQ7)
  5-phospho-beta-D-ribosylamine + L-glutamate + diphosphate = 5-phospho-alpha-D-ribose 1-diphosphate + L-glutamine + H2O [RHEA:14905]
Step 2 of 2: phosphoribosylamine--glycine ligase (EC 6.3.4.13). Genes: purD (MPRM_45700, A0A7I7Z079)
  5-phospho-beta-D-ribosylamine + glycine + ATP = N(1)-(5-phospho-beta-D-ribosyl)glycinamide + ADP + phosphate + H(+) [RHEA:17453]

Sub-pathway: N(2)-formyl-N(1)-(5-phospho-D-ribosyl)glycinamide from N(1)-(5-phospho-D-ribosyl)glycinamide (10-formyl THF route)
Step 1 of 1: phosphoribosylglycinamide formyltransferase 1 (EC 2.1.2.2). Genes: purN (MPRM_54230, A0A7I7Z393)
  N(1)-(5-phospho-beta-D-ribosyl)glycinamide + (6R)-10-formyltetrahydrofolate = N(2)-formyl-N(1)-(5-phospho-beta-D-ribosyl)glycinamide + (6S)-5,6,7,8-tetrahydrofolate + H(+) [RHEA:15053]

Sub-pathway: 5-amino-1-(5-phospho-D-ribosyl)imidazole from N(2)-formyl-N(1)-(5-phospho-D-ribosyl)glycinamide
Step 1 of 2: phosphoribosylformylglycinamidine synthase (EC 6.3.5.3). Genes: purS (MPRM_45840, A0A7I7Z2C9), purL (MPRM_46040, A0A7I7Z2F1)
  N(2)-formyl-N(1)-(5-phospho-beta-D-ribosyl)glycinamide + L-glutamine + ATP + H2O = 2-formamido-N(1)-(5-O-phospho-beta-D-ribosyl)acetamidine + L-glutamate + ADP + phosphate + H(+) [RHEA:17129]
Step 1 of 2: phosphoribosylformylglycinamidine synthase (EC 6.3.5.3); glutaminase (EC 3.5.1.2). Genes: purQ (MPRM_45850, A0A7I7Z230)
  N(2)-formyl-N(1)-(5-phospho-beta-D-ribosyl)glycinamide + L-glutamine + ATP + H2O = 2-formamido-N(1)-(5-O-phospho-beta-D-ribosyl)acetamidine + L-glutamate + ADP + phosphate + H(+) [RHEA:17129]
  L-glutamine + H2O = L-glutamate + NH4(+) [RHEA:15889]
Step 2 of 2: phosphoribosylformylglycinamidine cyclo-ligase (EC 6.3.3.1). Genes: purM (MPRM_46080, A0A7I7Z164)
  2-formamido-N(1)-(5-O-phospho-beta-D-ribosyl)acetamidine + ATP = 5-amino-1-(5-phospho-beta-D-ribosyl)imidazole + ADP + phosphate + H(+) [RHEA:23032]

Sub-pathway: 5-amino-1-(5-phospho-D-ribosyl)imidazole-4-carboxylate from 5-amino-1-(5-phospho-D-ribosyl)imidazole (N5-CAIR route)
Step 1 of 2: 5-(carboxyamino)imidazole ribonucleotide synthase (EC 6.3.4.18). Genes: purK (MPRM_28660, A0A7I7YUP0)
  5-amino-1-(5-phospho-beta-D-ribosyl)imidazole + hydrogencarbonate + ATP = 5-carboxyamino-1-(5-phospho-D-ribosyl)imidazole + ADP + phosphate + 2 H(+) [RHEA:19317]
Step 2 of 2: 5-(carboxyamino)imidazole ribonucleotide mutase (EC 5.4.99.18). Genes: purE (MPRM_28650, A0A7I7YX94)
  5-carboxyamino-1-(5-phospho-D-ribosyl)imidazole + H(+) = 5-amino-1-(5-phospho-D-ribosyl)imidazole-4-carboxylate [RHEA:13193]

Sub-pathway: 5-amino-1-(5-phospho-D-ribosyl)imidazole-4-carboxamide from 5-amino-1-(5-phospho-D-ribosyl)imidazole-4-carboxylate
Step 1 of 2: phosphoribosylaminoimidazolesuccinocarboxamide synthase (EC 6.3.2.6). Genes: purC (MPRM_45780, A0A7I7Z131)
  5-amino-1-(5-phospho-D-ribosyl)imidazole-4-carboxylate + L-aspartate + ATP = (2S)-2-[5-amino-1-(5-phospho-beta-D-ribosyl)imidazole-4-carboxamido]succinate + ADP + phosphate + 2 H(+) [RHEA:22628]
Step 2 of 2: adenylosuccinate lyase (EC 4.3.2.2). Genes: purB (MPRM_45750, A0A7I7Z214)
  (2S)-2-[5-amino-1-(5-phospho-beta-D-ribosyl)imidazole-4-carboxamido]succinate = 5-amino-1-(5-phospho-beta-D-ribosyl)imidazole-4-carboxamide + fumarate [RHEA:23920]
  N(6)-(1,2-dicarboxyethyl)-AMP = fumarate + AMP [RHEA:16853]

Pathway: IMP biosynthesis via de novo pathway (purine metabolism) in Mycobacterium parmense.
